Organism: Capsicum annuum
Source: MapMan bin assignment (PLAZA 5.0)

Genes assigned to this bin (1):
- CAN.G377.38

MapMan bin: Phytohormone action > signalling peptides > NCRP (non-cysteine-rich-peptide) category > IMA/FEP-peptide activity > IMA/FEP precursor polypeptide
Identifier: 11.10.1.11.1
Parent bin: Phytohormone action > signalling peptides > NCRP (non-cysteine-rich-peptide) category > IMA/FEP-peptide activity
